# Protein homeostasis > autophagy > phagophore expansion > ATG8-binding cargo receptor activities > cargo receptor protein (ATI1/2)

Organism: Glycine max
Source: MapMan bin assignment (MapMan store resource 533)

Genes assigned to this bin (2):
- LOC100808551 (ATG8-interacting protein 1)
- LOC100810535 (uncharacterized LOC100810535)

Identifier: 19.3.3.1.1
Parent bin: Protein homeostasis > autophagy > phagophore expansion > ATG8-binding cargo receptor activities
